# Protein biosynthesis > translation initiation > Pre-Initiation Complex (PIC) module > eIF3 mRNA-to-PIC binding complex > component eIF3j

Organism: Olea europaea
Source: MapMan bin assignment (PLAZA 5.0)

Genes assigned to this bin (3):
- Oeu038230.1
- Oeu043695.1
- Oeu053940.1

Identifier: 17.4.1.3.10
Parent bin: Protein biosynthesis > translation initiation > Pre-Initiation Complex (PIC) module > eIF3 mRNA-to-PIC binding complex
